Organism: Citrus sinensis
Source: SweetorangeCyc enzyme list, placed on PMN pathways by enzyme name (computationally predicted pathway/genome database)

Reaction steps:
1. geranylgeranyl diphosphate + homogentisate + H+ => diphosphate + 2-methyl-6-geranylgeranyl-1,4-benzoquinol + CO2 (EC 2.5.1.116)
   enzyme: homogentisate geranylgeranyl transferase, encoded by ORANGE1.1G041070M.G
2. 2-methyl-6-geranylgeranyl-1,4-benzoquinol => δ-tocotrienol (EC 5.5.1.24)
   enzyme: delta-tocotrienol cyclase, encoded by ORANGE1.1G011258M.G
3. S-adenosyl-L-methionine + δ-tocotrienol => S-adenosyl-L-homocysteine + β-tocotrienol + H+ (EC 2.1.1.95)
   enzyme: delta-tocotrienol methyltransferase, encoded by ORANGE1.1G016921M.G, ORANGE1.1G036725M.G
4. S-adenosyl-L-methionine + 2-methyl-6-geranylgeranyl-1,4-benzoquinol => S-adenosyl-L-homocysteine + 2,3-dimethyl-6-geranylgeranyl-1,4-benzoquinol + H+ (EC 2.1.1.295)
   enzyme: 2-methyl-6-geranylgeranyl-1,4-benzoquinol methyltransferase, encoded by ORANGE1.1G019684M.G, ORANGE1.1G019479M.G
   follows step 1
5. 2,3-dimethyl-6-geranylgeranyl-1,4-benzoquinol => γ-tocotrienol (EC 5.5.1.24)
   enzyme: gamma-tocotrienol cyclase, encoded by ORANGE1.1G011258M.G
6. S-adenosyl-L-methionine + γ-tocotrienol => S-adenosyl-L-homocysteine + α-tocotrienol + H+ (EC 2.1.1.95)
   enzyme: gamma-tocotrienol methyltransferase, encoded by ORANGE1.1G016921M.G, ORANGE1.1G036725M.G

Genes (6): ORANGE1.1G041070M.G, ORANGE1.1G011258M.G, ORANGE1.1G016921M.G, ORANGE1.1G036725M.G, ORANGE1.1G019684M.G, ORANGE1.1G019479M.G

Pathway name: vitamin E biosynthesis (tocotrienols)

Identifier: PWY-7436
Synonyms: tocotrienol biosynthesis
Pathway class: Quinol and Quinone Biosynthesis; Vitamin Biosynthesis
Linked pathways: geranylgeranyl diphosphate -> geranylgeranyl diphosphate biosynthesis; homogentisate -> L-phenylalanine biosynthesis III (cytosolic, plants) -> 4-hydroxyphenylpyruvate biosynthesis
Evidence in the reference record: experimental
References: PMID 8827691, 23733887, 12897790, 8464850, 21223386, 22763462, 18810749, 17110122, 526275

Summary (from the reference record of this pathway):
The term vitamin E (tocochromenols) is a collective term for the eight forms of tocotrienols and tocopherols, each existing as α, β, γ, and δ species. Structurally tocotrienols and tocopherols differ only in the degree of unsaturation of their side-chain. The tocotrienol chain comprises three trans-double bonds, whereas the tocopherol chain is fully saturated. In addition, the α, β, γ, and δ species of both compound groups vary in the methylation pattern of the chromanol ring [PMID 12897790]. The tocotrienols are mostly found in monocots and a few dicots [PMID 17110122] whereas tocopherols are wider spread in the plant kingdom and dominate in the dicots [PMID 8827691]. Tocotrienols are known as potent antioxidant and because of that have been appreciated for their nutritive value in human food and animal fodder [PMID 8464850]. Moreover, health-promoting assets of tocotrienols such as anticancer properties [PMID 22095072] made this compound group commercially interesting as nutraceuticals. The biosynthetic pathway of tocotrienols (this pathway) only differs in one step from the biosynthesis of tocopherols (see vitamin E biosynthesis (tocopherols)). The first committed step of the pathway catalyzed by the homogentisate geranylgeranyl transferase (HGGT) is characterized by the high acceptance of geranylgeranyl diphosphate over the similar phytyl diphosphate which leads the way into tocopherol biosynthesis [PMID 12897790, 21223386]. All other enzymes after this step, i.e. tocopherol cyclases [PMID 18810749, 23733887] and tocopherol methyltransferases [PMID 22763462] can work with either one of the precursors and produce either tocotrienols, tocopherols or a mixture of both. This could also be demonstrated by introducing barley HGGT to species which do not produce tocotrienols, e.g. Arabidopsis, corn and tobacco. As a result of the transformation the transgenic plants produced predominantly tocotrienols and enhanced the overall production of vitamin E in those species [PMID 12897790, 21223386, 18810749, 526275].
